MapMan bin: Cytoskeleton organisation > microtubular network > microtubule Tubulin heterodimer formation > gamma-Tubulin Ring Complex (gamma-TuRC) > gamma tubulin component TUG1
Species: Citrus clementina
Database: MapMan bin assignment (PLAZA 5.0)
Identifier: 20.1.2.1.1
Parent bin: Cytoskeleton organisation > microtubular network > microtubule Tubulin heterodimer formation > gamma-Tubulin Ring Complex (gamma-TuRC)

Genes assigned to this bin (1):
- LOC18047083 (tubulin gamma-1 chain)
